Organism: Phyllostachys edulis
Source: MapMan bin assignment (PLAZA 5.0)

Genes assigned to this bin (1):
- PH02Gene25002

MapMan bin: Photosynthesis > photophosphorylation > chlororespiration > NADH dehydrogenase-like (NDH) complex > lumen subcomplex L > component PnsL2/PQL1
Identifier: 1.1.8.1.4.2
Parent bin: Photosynthesis > photophosphorylation > chlororespiration > NADH dehydrogenase-like (NDH) complex > lumen subcomplex L
